Pathway: Nitrogen metabolism - Vibrio neptunius
KEGG pathway vnp00910
Organism: Vibrio neptunius (Prokaryotes > Bacteria > other Gammaproteobacteria > Vibrio)
Derived from the reference map by orthology, which does not show that the pathway is active here.
Only part of this genome's gene assignments is listed here.
Class: Metabolism > Energy metabolism

The biological process of the nitrogen cycle is a complex interplay among different microorganisms catalyzing different reactions, where nitrogen is found in various oxidation states ranging from +5 in nitrate to -3 in ammonia. The core nitrogen cycle involves four reduction pathways and two oxidation pathways. Nitrogen fixation is the process of reducing atmospheric molecular nitrogen to ammonia, a biologically useful reduced form incorporated into amino acids and other vital compounds. The ability of fixing atmospheric nitrogen by the nitrogenase enzyme complex is present in restricted prokaryotes (diazotrophs). The other reduction pathways are assimilatory nitrate reduction and dissimilatory nitrate reduction both for conversion to ammonia, and denitrification. Denitrification is a respiration in which nitrate or nitrite is reduced as a terminal electron acceptor under low oxygen or anoxic conditions, producing gaseous nitrogen compounds (N2, NO and N2O) to the atmosphere. The two oxidation pathways are nitrification and anaerobic ammonium oxidation (anammox). Nitrification is the oxidation of ammonia (NH3) with oxygen into nitrite followed by the oxidation of nitrite into nitrate. The first step is performed by ammonia-oxidizing microorganisms (e.g., Nitrosomonas and Nitrosococcus) and the second step by nitrite-oxidizing microorganisms (e.g., Nitrobacter). Anammox is a biochemical process of oxidizing ammonium (NH4+) into dinitrogen gas (N2) using nitrite as an electron acceptor. It occurs in the anammoxosome, a membrane bound compartment inside the cytoplasm, of anammox bacteria (e.g., Planctomycetes).

Reactions
Carbamoyl phosphate => Carbamate. ATP + Carbamate <=> ADP + Carbamoyl phosphate (R01395, EC 2.7.2.2). Catalysed by carbamate kinase: arcC (KW548_03260).
Ammonia => L-Glutamine. ATP + L-Glutamate + Ammonia <=> ADP + Orthophosphate + L-Glutamine (R00253, EC 6.3.1.2). Catalysed by glutamine synthetase: glnA (KW548_01655).
L-Glutamate <=> Ammonia. L-Glutamate + NAD+ + H2O <=> 2-Oxoglutarate + Ammonia + NADH + H+ (R00243, EC 1.4.1.2). Catalysed by glutamate dehydrogenase: KW548_10695.
L-Glutamate <=> Ammonia. L-Glutamate + NADP+ + H2O <=> 2-Oxoglutarate + Ammonia + NADPH + H+ (R00248, EC 1.4.1.13). Catalysed by glutamate synthase (NADPH) large chain: gltB (KW548_04790), gltB (KW548_04800); glutamate synthase (NADPH) small chain: KW548_04785, KW548_04795.
L-Glutamine => L-Glutamate. 2 L-Glutamate + NADP+ <=> L-Glutamine + 2-Oxoglutarate + NADPH + H+ (R00114, EC 1.4.1.13). Catalysed by glutamate synthase (NADPH) large chain: gltB; glutamate synthase (NADPH) small chain: KW548_04785, KW548_04795.
CO2 => HCO3-. HCO3- + H+ <=> CO2 + H2O (R10092, EC 4.2.1.1). Catalysed by carbonic anhydrase: can (KW548_04425); carbonic anhydrase: KW548_17555.
2-Nitropropane => Nitrite. Ethylnitronate + Oxygen + Reduced FMN <=> Acetaldehyde + Nitrite + FMN + H2O (R00025, EC 1.13.12.16). Catalysed by nitronate monooxygenase: KW548_22940.
